MapMan bin: Cytoskeleton organisation > microfilament network > actin polymerisation > SCAR/WAVE ARP2/3-activating complex > component ABIL
Species: Erigeron canadensis
Database: MapMan bin assignment (PLAZA 5.0)
Identifier: 20.2.2.2.5
Parent bin: Cytoskeleton organisation > microfilament network > actin polymerisation > SCAR/WAVE ARP2/3-activating complex

Genes assigned to this bin (7):
- ECA232G2603
- ECA233G1696
- ECA236G0239
- ECA240G1026
- ECA240G2602
- ECA240G2888
- ECA246G2996
